# Protein biosynthesis > ribosome biogenesis > small ribosomal subunit (SSU) > SSU proteome > component RPS7

Organism: Arabidopsis thaliana
Source: MapMan bin assignment (PLAZA 5.0)

Genes assigned to this bin (3):
- AT1G48830 (Ribosomal protein S7e family protein)
- AT3G02560 (Ribosomal protein S7e family protein)
- AT5G16130 (Ribosomal protein S7e family protein)

Identifier: 17.1.3.1.8
Parent bin: Protein biosynthesis > ribosome biogenesis > small ribosomal subunit (SSU) > SSU proteome
